Type III secretion system in Ralstonia pseudosolanacearum GMI1000

Genome GCF_000009125.1 (Betaproteobacteria); 14 of 37 orthologous groups present.

- FlgN, Flagellar biosynthesis/type III secretory pathway chaperone FlgN (COG3418): RS_RS18780 (WP_011003651.1, 153 aa)
- MltE, Lytic murein transglycosylase or regulatory protein (may contain LysM/invasin domain), includes type III secretion system proteins IagB/IpgF/YsaH (COG0741): RS_RS00445 (WP_011000055.1, 650 aa), RS_RS03570 (WP_043876551.1, 403 aa), RS_RS04835 (WP_011000929.1, 285 aa), RS_RS11495 (WP_043876637.1, 210 aa), RS_RS14075 (WP_011002722.1, 245 aa), RS_RS14510 (WP_011002802.1, 170 aa), RS_RS21145 (WP_011004139.1, 232 aa), RS_RS25170 (WP_011001498.1, 1589 aa)
- SctJ, Type III secretion system inner ring protein YscJ/PrgK/MxiJ/HrcJ, SctJ family (COG4669): RS_RS21280 (WP_011004164.1, 269 aa)
- SctL, Flagellar biosynthesis/Type III secretion system stator protein FliH/YscL/OrgB/HrpE, SctL family (COG1317): RS_RS19045 (WP_011003704.1, 248 aa), RS_RS21290 (WP_011004166.1, 301 aa)
- SctN, Flagellar biosynthesis/Type III secretion system ATPase FliI/YscN/InvC/EscN, SctN family (COG1157): RS_RS19050 (WP_011003705.1, 481 aa), RS_RS21295 (WP_011004167.1, 439 aa)
- SctQ, Flagellar biosynthesis/Type III secretion system protein FliN/YscQ/SpaO/HrcQ, SctQ family (COG1886): RS_RS18970 (WP_011003689.1, 156 aa), RS_RS21250 (WP_242413390.1, 361 aa)
- SctR, Type III secretion system protein YscR/SpaP/EscR/HrcR, SctR family (COG4790): RS_RS21245 (WP_011004157.1, 217 aa)
- SctS, Type III secretion system protein YscS/SpaQ/EscS/HrcS, SctS family (COG4794): RS_RS21240 (WP_003263753.1, 86 aa)
- SctT, Type III secretion system protein YscT/SpaR/EscT/HrcT, SctT family (COG4791): RS_RS21305 (WP_011004169.1, 282 aa)
- SctV, Type III secretion system gate protein YscV/InvA/EscV/HrcV, SctV family (COG4789): RS_RS21260 (WP_011004160.1, 690 aa)
- YopM, Type III secretion system effector YopM, contains leucine-rich repeats (COG4886): RS_RS06800 (WP_011001305.1, 620 aa), RS_RS09085 (WP_011001738.1, 401 aa), RS_RS21155 (WP_011004140.1, 648 aa), RS_RS21320 (WP_011004172.1, 1024 aa)
- YopP, Type III secretion system effector YopJ/YopP, protein Ser/Thr-acetyltransferase (COG6026): RS_RS01580 (WP_011000285.1, 643 aa), RS_RS04125 (WP_011000779.1, 368 aa), RS_RS04330 (WP_043876564.1, 488 aa), RS_RS10695 (WP_099982817.1, 464 aa)
- YopT, Type III secretion system effector YopT, cysteine protease C58 family (COG6029): RS_RS25730 (WP_226951772.1, 217 aa)
- YscB, Type III secretion system pore protein YscB, YscB/CesT family (COG6020): RS_RS21210 (WP_011004151.1, 151 aa)
Not found in this genome: LcrH (COG6021), LcrQ (COG6030), SctA (COG6009), SctB (COG6010), SctD (COG6011), SctE (COG5613), SctF (COG6012), SctG (COG3126), SctI (COG6013), SctK (COG6014), SctO (COG6015), SctP (COG6016), SctU (COG4792), SctW (COG6017), SycN (COG6023), TyeA (COG6024), YlqH (COG2257), YopE (COG6025), YopH (COG5599), YopR (COG6028), YscE (COG6019), YscG (COG6018), YscX (COG6022)
